Pathway: Glycerolipid metabolism - Candidatus Kinetoplastidibacterium blastocrithidiae (ex Strigomonas culicis)
KEGG pathway kbl00561
Organism: Candidatus Kinetoplastidibacterium blastocrithidiae (ex Strigomonas culicis) (Prokaryotes > Bacteria > Betaproteobacteria > Kinetoplastidibacterium)
Genes are placed on KEGG's reference pathway by orthology. The organism may not use every step.
Class: Metabolism > Lipid metabolism

Reactions:
1-Acyl-sn-glycerol 3-phosphate => Phosphatidate. Phosphatidate + CoA <=> 1-Acyl-sn-glycerol 3-phosphate + Acyl-CoA (R02241, EC 2.3.1.51). Catalysed by 1-acyl-sn-glycerol-3-phosphate acyltransferase: CKBE_00679.
Acyl phosphate + sn-Glycerol 3-phosphate => 1-Acyl-sn-glycerol 3-phosphate. Acyl phosphate + sn-Glycerol 3-phosphate <=> 1-Acyl-sn-glycerol 3-phosphate + Orthophosphate (R12241, EC 2.3.1.275). Catalysed by acyl phosphate:glycerol-3-phosphate acyltransferase: plsY (CKBE_00389).
Acyl-[acyl-carrier protein] => Acyl phosphate. Acyl-[acyl-carrier protein] + Orthophosphate <=> Acyl phosphate + Acyl-carrier protein (R12240, EC 2.3.1.274). Catalysed by phosphate acyltransferase: plsX (CKBE_00580).
